Pathway: Glioma - Trichechus manatus latirostris (Florida manatee)
KEGG pathway tmu05214
Organism: Trichechus manatus latirostris (Florida manatee) (Eukaryotes > Animals > Mammals > other Eutheria)
The steps and any description are KEGG's general ones. This genome's genes are matched to them by orthology.
Class: Human Diseases > Cancer: specific types

Gliomas are the most common of the primary brain tumors and account for more than 40% of all central nervous system neoplasms. Gliomas include tumours that are composed predominantly of astrocytes (astrocytomas), oligodendrocytes (oligodendrogliomas), mixtures of various glial cells (for example,oligoastrocytomas) and ependymal cells (ependymomas). The most malignant form of infiltrating astrocytoma - glioblastoma multiforme (GBM) - is one of the most aggressive human cancers. GBM may develop de novo (primary glioblastoma) or by progression from low-grade or anaplastic astrocytoma (secondary glioblastoma). Primary glioblastomas develop in older patients and typically show genetic alterations (EGFR amplification, p16/INK4a deletion, and PTEN mutations) at frequencies of 24-34%. Secondary glioblastomas develop in younger patients and frequently show overexpression of PDGF and CDK4 as well as p53 mutations (65%) and loss of Rb playing major roles in such transformations. Loss of PTEN has been implicated in both pathways, although it is much more common in the pathogenesis of primary GBM.

[Interactions and regulation (reference wiring, genes placed by orthology)]
EGF activates EGFR.
EGFR activates PLCG1/PLCG2 and SHC1 group (SHC1, SHC2, SHC3, SHC4) by phosphorylation.
EGFR activates PIK3CA group (PIK3CA, PIK3CB, PIK3CD, PIK3R2, PIK3R1, PIK3R3).
PLCG1/PLCG2 activates D-myo-Inositol 1,4,5-trisphosphate and Diacylglycerol.
Diacylglycerol activates PRKCA/PRKCB/PRKCG.
PRKCA/PRKCB/PRKCG indirectly activates HRAS/KRAS/NRAS.
HRAS/KRAS/NRAS activates BRAF/RAF1/ARAF and PIK3CA group.
PIK3CA group activates Phosphatidylinositol-3,4,5-trisphosphate.
Phosphatidylinositol-3,4,5-trisphosphate activates AKT3/AKT2/AKT1.
AKT3/AKT2/AKT1 activates MTOR by phosphorylation.
BRAF/RAF1/ARAF activates MAP2K1/MAP2K2 by phosphorylation.
MAP2K1/MAP2K2 activates MAPK3/MAPK1 by phosphorylation.
SHC1 group activates GRB2.
GRB2 activates SOS2/SOS1.
SOS2/SOS1 activates HRAS/KRAS/NRAS.
TGFA activates EGFR.
PDGFA/PDGFB activates PDGFRA/PDGFRB.
PDGFRA/PDGFRB activates PLCG1/PLCG2 and SHC1 group by phosphorylation.
PDGFRA/PDGFRB activates PIK3CA group.
IGF1 activates 101355333 [IGF1R].
101355333 [IGF1R] activates PLCG1/PLCG2 and SHC1 group by phosphorylation.
101355333 [IGF1R] activates PIK3CA group.
Calcium cation activates CALM3 group (CALM3, CALML4, CALM2, CALM1, CALML6, 101358846 [CALM], 101359111 [CALM]) and PRKCA/PRKCB/PRKCG.
CALM3 group activates CAMK1G group (CAMK1G, CAMK1, CAMK1D, CAMK2B, CAMK2D, CAMK2A, CAMK2G, CAMK4).
CAMK1G group indirectly activates HRAS/KRAS/NRAS.
101345867 [CDKN2A] has lost its interaction with MDM2.
MDM2 inhibits TP53.
TP53 induces expression of CDKN1A.
CDKN1A inhibits the complex of CCND1 + CDK4.
The complex of CCND1 + CDK4 phosphorylates RB1.
RB1 dissociates from E2F1/E2F2/E2F3.
PTEN has lost its interaction with Phosphatidylinositol-3,4,5-trisphosphate.
D-myo-Inositol 1,4,5-trisphosphate activates PLCG1/PLCG2.
101345867 [CDKN2A] has lost its interaction with the complex of CCND1 + CDK4.
TP53 has lost its interaction with CDKN1A, GADD45B/GADD45A/GADD45G, BAX, BAK1, DDB2 and POLK.
The complex of CCND1 + CDK4 phosphorylates RB1.

[Genes]
MAPK3 (101340589): mitogen-activated protein kinase 1/3 [K04371; EC 2.7.11.24]
CAMK1G (101340815): calcium/calmodulin-dependent protein kinase I [K08794; EC 2.7.11.17]
MAP2K2 (101341078): mitogen-activated protein kinase kinase 2 [K04369; EC 2.7.12.2]
BAK1 (101341201): bcl-2 homologous antagonist\/killer [K14021]
CDKN1A (101342008): cyclin-dependent kinase inhibitor 1A [K06625]
HRAS (101342804): GTPase HRas isoform X2 [K02833]
CAMK4 (101343253): calcium/calmodulin-dependent protein kinase IV [K05869; EC 2.7.11.17]
MAP2K1 (101343332): mitogen-activated protein kinase kinase 1 [K04368; EC 2.7.12.2]
PIK3R2 (101343804): phosphatidylinositol 3-kinase regulatory subunit beta [K02649]
MTOR (101343808): serine/threonine-protein kinase mTOR [K07203; EC 2.7.11.1]
PDGFB (101344115): platelet-derived growth factor subunit B [K17386]
NRAS (101344230): GTPase NRas isoform X1 [K07828]
PDGFA (101344666): platelet-derived growth factor subunit A [K04359]
101345867: cyclin-dependent kinase inhibitor 2A [K06621]
CALM3 (101346240): calmodulin-3 [K02183]
PLCG2 (101346393): 1-phosphatidylinositol 4,5-bisphosphate phosphodiesterase gamma-2 isoform X1 [K05859; EC 3.1.4.11]
CALML4 (101346473): calmodulin-like protein 4 [K02183]
E2F3 (101346679): transcription factor E2F3 isoform X1 [K06620]
PIK3CA (101346849): phosphatidylinositol 4,5-bisphosphate 3-kinase catalytic subunit alpha isoform isoform X1 [K00922; EC 2.7.1.153]
CALM2 (101347126): calmodulin-2 isoform X2 [K02183]
SOS2 (101347392): son of sevenless [K03099]
KRAS (101347525): GTPase KRas isoform X3 [K07827]
PIK3R1 (101347746): phosphatidylinositol 3-kinase regulatory subunit alpha isoform X1 [K02649]
GADD45B (101348099): growth arrest and DNA-damage-inducible protein [K04402]
PRKCA (101348250): protein kinase C alpha type isoform X2 [K02677; EC 2.7.11.13]
CAMK1 (101348553): calcium/calmodulin-dependent protein kinase I [K08794; EC 2.7.11.17]
PDGFRA (101348884): platelet-derived growth factor receptor alpha [K04363; EC 2.7.10.1]
MDM2 (101349408): E3 ubiquitin-protein ligase Mdm2 isoform X1 [K06643; EC 2.3.2.27]
DDB2 (101349998): DNA damage-binding protein 2 [K10140]
CAMK1D (101350143): calcium/calmodulin-dependent protein kinase I [K08794; EC 2.7.11.17]
AKT3 (101350197): RAC serine/threonine-protein kinase [K04456; EC 2.7.11.1]
PIK3R3 (101351035): phosphatidylinositol 3-kinase regulatory subunit gamma [K02649]
PRKCG (101351254): classical protein kinase C gamma type [K19663; EC 2.7.11.13]
ARAF (101351589): A-Raf proto-oncogene serine/threonine-protein kinase [K08845; EC 2.7.11.1]
TP53 (101351852): cellular tumor antigen p53 [K04451]
GADD45A (101353013): growth arrest and DNA-damage-inducible protein [K04402]
CAMK2B (101353082): calcium/calmodulin-dependent protein kinase (CaM kinase) II [K04515; EC 2.7.11.17]
BRAF (101353421): B-Raf proto-oncogene serine/threonine-protein kinase [K04365; EC 2.7.11.1]
CAMK2D (101353435): calcium/calmodulin-dependent protein kinase (CaM kinase) II [K04515; EC 2.7.11.17]
PTEN (101355243): phosphatidylinositol-3,4,5-trisphosphate 3-phosphatase and dual-specificity protein phosphatase PTEN [K01110; EC 3.1.3.16, 3.1.3.48, 3.1.3.67]
CDK4 (101355276): cyclin-dependent kinase 4 [K02089; EC 2.7.11.22]
101355333: insulin-like growth factor 1 receptor [K05087; EC 2.7.10.1]
SHC4 (101355900): SHC-transforming protein 4 [K17449]
TGFA (101355918): transforming growth factor, alpha [K08774]
RB1 (101355952): retinoblastoma-associated protein isoform X3 [K06618]
EGF (101355971): epidermal growth factor [K04357]
AKT2 (101356099): RAC serine/threonine-protein kinase [K04456; EC 2.7.11.1]
PRKCB (101356454): classical protein kinase C beta type [K19662; EC 2.7.11.13]
BAX (101356564): apoptosis regulator BAX [K02159]
EGFR (101356822): epidermal growth factor receptor [K04361; EC 2.7.10.1]
E2F1 (101357348): transcription factor E2F1 [K17454]
E2F2 (101357556): transcription factor E2F2 [K09389]
RAF1 (101357840): RAF proto-oncogene serine/threonine-protein kinase [K04366; EC 2.7.11.1]
SHC1 (101358105): SHC-transforming protein 1 [K06279]
CALM1 (101358487): calmodulin [K02183]
MAPK1 (101358526): mitogen-activated protein kinase 1/3 [K04371; EC 2.7.11.24]
PIK3CB (101358678): phosphatidylinositol 4,5-bisphosphate 3-kinase catalytic subunit beta isoform isoform X1 [K00922; EC 2.7.1.153]
101358846: LOW QUALITY PROTEIN: calmodulin-like protein 3 [K02183]
GRB2 (101359012): growth factor receptor-bound protein 2 [K04364]
101359111: calmodulin-like [K02183]
CAMK2A (101359224): calcium/calmodulin-dependent protein kinase (CaM kinase) II [K04515; EC 2.7.11.17]
SOS1 (101359592): son of sevenless [K03099]
PLCG1 (101359597): 1-phosphatidylinositol 4,5-bisphosphate phosphodiesterase gamma-1 isoform X2 [K01116; EC 3.1.4.11]
POLK (101359617): DNA polymerase kappa [K03511; EC 2.7.7.7]
PIK3CD (101359658): phosphatidylinositol 4,5-bisphosphate 3-kinase catalytic subunit delta isoform isoform X2 [K00922; EC 2.7.1.153]
SHC2 (101359726): SHC-transforming protein 2 [K17447]
CCND1 (101359745): G1/S-specific cyclin-D1 [K04503]
PDGFRB (101360003): platelet-derived growth factor receptor beta [K05089; EC 2.7.10.1]
SHC3 (101360084): SHC-transforming protein 3 [K17448]
AKT1 (101360493): RAC serine/threonine-protein kinase [K04456; EC 2.7.11.1]
GADD45G (101361119): growth arrest and DNA-damage-inducible protein [K04402]
CALML6 (101361121): LOW QUALITY PROTEIN: calmodulin-like protein 6 [K02183]
IGF1 (101361934): insulin-like growth factor 1 [K05459]
CAMK2G (101361961): calcium/calmodulin-dependent protein kinase (CaM kinase) II [K04515; EC 2.7.11.17]

[Compounds on the reference map, across all species]
Calcium cation; Diacylglycerol; D-myo-Inositol 1,4,5-trisphosphate; Phosphatidylinositol-3,4,5-trisphosphate

[Diseases]
Glioma (H00042)

[Related pathways]
MAPK signaling pathway; ErbB signaling pathway; Calcium signaling pathway; Cytokine-cytokine receptor interaction; Cell cycle; p53 signaling pathway; mTOR signaling pathway
